L-arginine degradation VI (arginase 2 pathway)

Organism: Musa acuminata
Source: BananaCyc enzyme list, placed on PMN pathways by enzyme name (computationally predicted pathway/genome database)

Identifier: ARG-PRO-PWY
Pathway class: L-arginine Degradation
Linked pathways: L-proline -> L-proline degradation
Evidence in the reference record: computational

Summary (from the reference record of this pathway):
In AraCyc: The existence of this pathway in Arabidopsis is supported by literature evidence. Arabidopsis enzymes were found for each step of this pathway, suggesting its existence in this organism. However the pathway as it is presented remains to be confirmed. The computational assignment of enzymes and genes to the pathway remains to be validated. In the meantime, more information on curated enzymes from other species can be obtained by clicking on the pathway unification link to MetaCyc (see below).

Reaction steps:
1. H2O + L-arginine => urea + L-ornithine (EC 3.5.3.1; ARGINASE-RXN)
   enzyme: arginase, encoded by MA05_G14390, MA04_G18620
2. L-ornithine + 2-oxoglutarate => L-glutamate + L-glutamate 5-semialdehyde (EC 2.6.1.13; ORNITHINE-GLU-AMINOTRANSFERASE-RXN)
   enzyme: ornithine aminotransferase, encoded by MA10_G28800, MA07_G07860, MA07_G07870
3. L-glutamate 5-semialdehyde <=> H+ + H2O + (S)-1-pyrroline-5-carboxylate (SPONTPRO-RXN; spontaneous)
4. (S)-1-pyrroline-5-carboxylate + NAD(P)H + 2 H+ => L-proline + NAD(P)+ (EC 1.5.1.2; PYRROLINECARBREDUCT-RXN)
   enzyme: pyrroline-5-carboxylate reductase, encoded by MA11_G18670

Genes (6): MA05_G14390, MA04_G18620, MA10_G28800, MA07_G07860, MA07_G07870, MA11_G18670
